A KEGG organism pathway
Organism: Anolis carolinensis (green anole) (Eukaryotes > Animals > Reptiles > Squamata)
Projected from a reference pathway through KEGG orthologs, so not all of it need apply to this organism.

Reaction sequence 1:
(1) Pyruvate + Thiamin diphosphate => 2-(alpha-Hydroxyethyl)thiamine diphosphate. Pyruvate + Thiamin diphosphate <=> 2-(alpha-Hydroxyethyl)thiamine diphosphate + CO2 (R00014, EC 1.2.4.1). Catalysed by pyruvate dehydrogenase E1 component subunit alpha: pdha1 (100567971); pyruvate dehydrogenase E1 component subunit beta: pdhb (100559917).
(2) 2-(alpha-Hydroxyethyl)thiamine diphosphate + Enzyme N6-(lipoyl)lysine <=> [Dihydrolipoyllysine-residue acetyltransferase] S-acetyldihydrolipoyllysine + Thiamin diphosphate (R03270, EC 1.2.4.1). Catalysed by pyruvate dehydrogenase E1 component subunit alpha: pdha1; pyruvate dehydrogenase E1 component subunit beta: pdhb.
(3) [Dihydrolipoyllysine-residue acetyltransferase] S-acetyldihydrolipoyllysine <=> Acetyl-CoA + Enzyme N6-(dihydrolipoyl)lysine. Acetyl-CoA + Enzyme N6-(dihydrolipoyl)lysine <=> CoA + [Dihydrolipoyllysine-residue acetyltransferase] S-acetyldihydrolipoyllysine (R02569, EC 2.3.1.12). Catalysed by pyruvate dehydrogenase E2 component (dihydrolipoyllysine-residue acetyltransferase): dlat (100552364).
* Alternative to steps 1-3: Pyruvate => Acetyl-CoA. Pyruvate + CoA + NAD+ <=> Acetyl-CoA + CO2 + NADH + H+ (R00209, EC 1.2.1.104). Catalysed by pyruvate dehydrogenase E1 component subunit alpha: pdha1; pyruvate dehydrogenase E1 component subunit beta: pdhb; dihydrolipoyl dehydrogenase: dld (100561889); pyruvate dehydrogenase E2 component (dihydrolipoyllysine-residue acetyltransferase): dlat.
(4) Enzyme N6-(dihydrolipoyl)lysine <=> Enzyme N6-(lipoyl)lysine. Enzyme N6-(dihydrolipoyl)lysine + NAD+ <=> Enzyme N6-(lipoyl)lysine + NADH + H+ (R07618, EC 1.8.1.4). Catalysed by dihydrolipoyl dehydrogenase: dld.

Further reactions:
* (S)-Malate <=> Pyruvate + CO2. (S)-Malate + NADP+ <=> Pyruvate + CO2 + NADPH + H+ (R00216, EC 1.1.1.40). Catalysed by malate dehydrogenase (oxaloacetate-decarboxylating)(NADP+): me1 (100557147), me3 (100566225).
* Oxaloacetate <=> (S)-Malate. (S)-Malate + NAD+ <=> Oxaloacetate + NADH + H+ (R00342, EC 1.1.1.37). Catalysed by malate dehydrogenase: mdh1 (100553622); malate dehydrogenase: mdh2 (100563761).
* Phosphoenolpyruvate => Pyruvate. ATP + Pyruvate <=> ADP + Phosphoenolpyruvate (R00200, EC 2.7.1.40). Catalysed by pyruvate kinase: pkm (100567220).
* Acetyl phosphate => Acetate. Acetyl phosphate + H2O <=> Acetate + Orthophosphate (R00317, EC 3.6.1.7). Catalysed by acylphosphatase: acyp1 (100557010), 100557059, acyp2 (100567841).
* Acetyl-CoA => Acetate. Acetyl-CoA + H2O <=> CoA + Acetate (R00227, EC 3.1.2.1). Catalysed by acetyl-CoA hydrolase: acot12 (100554997).
* Acetate <=> Acetyl adenylate. ATP + Acetate <=> Diphosphate + Acetyl adenylate (R00316, EC 6.2.1.1). Catalysed by acetyl-CoA synthetase: 100554852, acss2 (100560646), acss1 (100561615).
* Acetyl adenylate <=> Acetyl-CoA. Acetyl adenylate + CoA <=> AMP + Acetyl-CoA (R00236, EC 6.2.1.1). Catalysed by acetyl-CoA synthetase: 100554852, acss2, acss1.
* Acetyl-CoA => Acetoacetyl-CoA. 2 Acetyl-CoA <=> CoA + Acetoacetyl-CoA (R00238, EC 2.3.1.9). Catalysed by acetyl-CoA C-acetyltransferase: acat1 (100560489), acat2 (100561414).
* (S)-Malate <=> Pyruvate. (S)-Malate + NAD+ <=> Pyruvate + CO2 + NADH + H+ (R00214, EC 1.1.1.38). Catalysed by malate dehydrogenase (oxaloacetate-decarboxylating): me2 (100552684).
* Pyruvate => Oxaloacetate. ATP + Pyruvate + HCO3- <=> ADP + Orthophosphate + Oxaloacetate (R00344, EC 6.4.1.1). Catalysed by pyruvate carboxylase: pc (100557006).
* Acetyl-CoA => Malonyl-CoA. ATP + Acetyl-CoA + HCO3- <=> ADP + Orthophosphate + Malonyl-CoA (R00742, EC 6.4.1.2). Catalysed by acetyl-CoA carboxylase / biotin carboxylase 2: acacb (100566852); acetyl-CoA carboxylase / biotin carboxylase 1: acaca (100564414).
* (R)-Lactate => Pyruvate. (R)-Lactate + 2 Ferricytochrome c <=> Pyruvate + 2 Ferrocytochrome c + 2 H+ (R00197, EC 1.1.2.4). Catalysed by D-lactate dehydrogenase (cytochrome): ldhd (103281504).
* Phosphoenolpyruvate => Pyruvate. Nucleoside triphosphate + Pyruvate <=> NDP + Phosphoenolpyruvate (R02320, EC 2.7.1.40). Catalysed by pyruvate kinase: pkm.
* Oxaloacetate <=> Phosphoenolpyruvate. GTP + Oxaloacetate <=> GDP + Phosphoenolpyruvate + CO2 (R00431, EC 4.1.1.32). Catalysed by phosphoenolpyruvate carboxykinase (GTP): pck1 (100553923), pck2 (100557794).
* Oxaloacetate <=> Phosphoenolpyruvate. ITP + Oxaloacetate <=> IDP + Phosphoenolpyruvate + CO2 (R00726, EC 4.1.1.32). Catalysed by phosphoenolpyruvate carboxykinase (GTP): pck1, pck2.
* (S)-Malate <=> Fumarate. (S)-Malate <=> Fumarate + H2O (R01082, EC 4.2.1.2). Catalysed by fumarate hydratase, class II: fh (100551741).
* (S)-Lactate <=> Pyruvate. (S)-Lactate + NAD+ <=> Pyruvate + NADH + H+ (R00703, EC 1.1.1.27). Catalysed by L-lactate dehydrogenase: ldhb (100556586), ldha (100563448).
* Ethanol <=> Acetaldehyde. Ethanol + NADP+ <=> Acetaldehyde + NADPH + H+ (R00746, EC 1.1.1.2). Catalysed by alcohol dehydrogenase (NADP+): akr1a1 (100553683).
* Acetaldehyde <=> Acetate. Acetaldehyde + NAD+ + H2O <=> Acetate + NADH + H+ (R00710, EC 1.2.1.3). Catalysed by aldehyde dehydrogenase (NAD+): aldh2 (100558165), aldh16a1 (100562701), 100562914; aldehyde dehydrogenase family 9 member A1: aldh9a1 (100555336); aldehyde dehydrogenase family 7 member A1: aldh7a1 (100560663).
* Ethanol <=> Acetaldehyde. Ethanol + NAD+ <=> Acetaldehyde + NADH + H+ (R00754, EC 1.1.1.1). Catalysed by S-(hydroxymethyl)glutathione dehydrogenase / alcohol dehydrogenase: adh5 (100557775); alcohol dehydrogenase 1/7: adh1a (100552939), adh1b (100553136), adh1c (100553462), ADH1D (100553662), ADH1E (100553863), ADH1F (100554058), ADH1G (100554246), ADH1H (100554442), ADH7A (100554636), ADH7B (100554830), ADH7C (100555026).
* (R)-S-Lactoylglutathione => (R)-Lactate. (R)-S-Lactoylglutathione + H2O <=> Glutathione + (R)-Lactate (R01736, EC 3.1.2.6). Catalysed by hydroxyacylglutathione hydrolase: 100565980.
* (R)-Lactaldehyde <=> Methylglyoxal. (R)-Lactaldehyde + NAD+ <=> Methylglyoxal + NADH + H+ (R02527, EC 1.1.1.79). Catalysed by glyoxylate/hydroxypyruvate reductase: grhpr (100558748).
* (R)-S-Lactoylglutathione <=> Methylglyoxal. (R)-S-Lactoylglutathione <=> Glutathione + Methylglyoxal (R02530, EC 4.4.1.5). Catalysed by lactoylglutathione lyase: glo1 (100567895).

Compounds on the reference map, across all species:
Pyruvate; Acetyl-CoA; Acetate; Oxaloacetate; Succinate; Formate; Thiamin diphosphate; Phosphoenolpyruvate; Malonyl-CoA; Acetaldehyde; Fumarate; (S)-Malate; (S)-Lactate; Acetyl phosphate; (R)-Lactate; Acetoacetyl-CoA; (S)-Lactaldehyde; Ethanol; Methylglyoxal; (R)-Lactaldehyde; (R)-2-Hydroxybutane-1,2,4-tricarboxylate; (R)-2-Ethylmalate; alpha-Isopropylmalate; Acetylenedicarboxylate; (R)-S-Lactoylglutathione; 2-Hydroxyethylenedicarboxylate; 2-(alpha-Hydroxyethyl)thiamine diphosphate; Acetyl adenylate; 2-Propylmalate; Enzyme N6-(lipoyl)lysine; Enzyme N6-(dihydrolipoyl)lysine; [Dihydrolipoyllysine-residue acetyltransferase] S-acetyldihydrolipoyllysine

Name of this pathway: Pyruvate metabolism - Anolis carolinensis (green anole)
KEGG pathway acs00620
Class: Metabolism > Carbohydrate metabolism

Modules complete in this genome:
* Pyruvate oxidation, pyruvate => acetyl-CoA (M00307)

Related pathways:
* Glycolysis / Gluconeogenesis; Citrate cycle (TCA cycle); Fatty acid biosynthesis; Alanine, aspartate and glutamate metabolism; Glycine, serine and threonine metabolism; Valine, leucine and isoleucine biosynthesis; Glyoxylate and dicarboxylate metabolism; Propanoate metabolism; Butanoate metabolism; Nicotinate and nicotinamide metabolism
